Pathway: Pantothenate and CoA biosynthesis - Sphingomonas taxi
KEGG pathway stax00770
Organism: Sphingomonas taxi (Prokaryotes > Bacteria > Alphaproteobacteria > Sphingomonas)
The steps and any description are KEGG's general ones. This genome's genes are matched to them by orthology.
Class: Metabolism > Metabolism of cofactors and vitamins

Coenzyme A biosynthesis, pantothenate => CoA (module M00120, complete in this genome):
Step 1: Pantothenate => D-4'-Phosphopantothenate. ATP + Pantothenate <=> ADP + D-4'-Phosphopantothenate (R03018, EC 2.7.1.33). Catalysed by type III pantothenate kinase: MC45_04960.
Step 2: D-4'-Phosphopantothenate => (R)-4'-Phosphopantothenoyl-L-cysteine. CTP + D-4'-Phosphopantothenate + L-Cysteine <=> CMP + Diphosphate + (R)-4'-Phosphopantothenoyl-L-cysteine (R04231, EC 6.3.2.5). Catalysed by phosphopantothenoylcysteine decarboxylase / phosphopantothenate---cysteine ligase: MC45_01775.
Step 3: (R)-4'-Phosphopantothenoyl-L-cysteine => Pantetheine 4'-phosphate. (R)-4'-Phosphopantothenoyl-L-cysteine <=> Pantetheine 4'-phosphate + CO2 (R03269, EC 4.1.1.36). Catalysed by phosphopantothenoylcysteine decarboxylase / phosphopantothenate---cysteine ligase: MC45_01775.
Step 4: Pantetheine 4'-phosphate <=> Dephospho-CoA. ATP + Pantetheine 4'-phosphate <=> Diphosphate + Dephospho-CoA (R03035, EC 2.7.7.3). Catalysed by pantetheine-phosphate adenylyltransferase: MC45_16260.
Step 5: Dephospho-CoA => CoA. ATP + Dephospho-CoA <=> ADP + CoA (R00130, EC 2.7.1.24). Catalysed by dephospho-CoA kinase: MC45_14530.

Pantothenate biosynthesis, valine/L-aspartate => pantothenate (module M00119, partly present):
Step 1: L-Valine <=> 3-Methyl-2-oxobutanoic acid. L-Valine + 2-Oxoglutarate <=> 3-Methyl-2-oxobutanoic acid + L-Glutamate (R01214, EC 2.6.1.42). Catalysed by branched-chain amino acid aminotransferase: MC45_01955.
Step 2: 3-Methyl-2-oxobutanoic acid => 2-Dehydropantoate. 5,10-Methylenetetrahydrofolate + 3-Methyl-2-oxobutanoic acid + H2O <=> Tetrahydrofolate + 2-Dehydropantoate (R01226, EC 2.1.2.11). Catalysed by 3-methyl-2-oxobutanoate hydroxymethyltransferase: MC45_06655.
Step 3: 2-Dehydropantoate <=> (R)-Pantoate. Reaction R02472. No gene is listed for this step.
Step 4: New starting compound: L-Aspartate => beta-Alanine. Reaction R00489. No gene is listed for this step.
Step 5: (R)-Pantoate + beta-Alanine => Pantothenate. ATP + (R)-Pantoate + beta-Alanine <=> AMP + Diphosphate + Pantothenate (R02473, EC 6.3.2.1). Catalysed by pantoate--beta-alanine ligase: MC45_17195.

Further reactions:
Pantetheine 4'-phosphate <=> Dephospho-CoA. Dephospho-CoA + H2O <=> Pantetheine 4'-phosphate + AMP (R03036, EC 3.6.1.9). Catalysed by nucleoside triphosphate diphosphatase: mazG (MC45_03055).
CoA + Apo-[acyl-carrier protein] => Acyl-carrier protein + Adenosine 3',5'-bisphosphate. CoA + Apo-[acyl-carrier protein] <=> Adenosine 3',5'-bisphosphate + Acyl-carrier protein (R01625, EC 2.7.8.7, 2.7.8.-). Catalysed by holo-[acyl-carrier protein] synthase: MC45_15400; 4'-phosphopantetheinyl transferase: MC45_08210.
Pyruvate => (S)-2-Acetolactate. (S)-2-Acetolactate + CO2 <=> 2 Pyruvate (R00226, EC 2.2.1.6). Catalysed by acetolactate synthase I/II/III large subunit: MC45_05695, MC45_08630; acetolactate synthase I/III small subunit: MC45_08635.
(S)-2-Acetolactate => (R)-2,3-Dihydroxy-3-methylbutanoate. (R)-2,3-Dihydroxy-3-methylbutanoate + NADP+ <=> (S)-2-Acetolactate + NADPH + H+ (R04439, EC 1.1.1.86). Catalysed by ketol-acid reductoisomerase: MC45_08640.
(R)-2,3-Dihydroxy-3-methylbutanoate => 3-Methyl-2-oxobutanoic acid. (R)-2,3-Dihydroxy-3-methylbutanoate <=> 3-Methyl-2-oxobutanoic acid + H2O (R04441, EC 4.2.1.9). Catalysed by dihydroxy-acid dehydratase: MC45_02815.
Pantetheine => Pantetheine 4'-phosphate. ATP + Pantetheine <=> ADP + Pantetheine 4'-phosphate (R02971, EC 2.7.1.33). Catalysed by type III pantothenate kinase: MC45_04960.
N-((R)-Pantothenoyl)-L-cysteine => (R)-4'-Phosphopantothenoyl-L-cysteine. ATP + N-((R)-Pantothenoyl)-L-cysteine <=> ADP + (R)-4'-Phosphopantothenoyl-L-cysteine (R04391, EC 2.7.1.33). Catalysed by type III pantothenate kinase: MC45_04960.

Compounds on the reference map, across all species:
CoA; Pyruvate; L-Aspartate; Adenosine 3',5'-bisphosphate; L-Cysteine; beta-Alanine; Uracil; 3-Methyl-2-oxobutanoic acid; L-Valine; Acyl-carrier protein; 5,6-Dihydrouracil; (R)-Pantoate; Spermine; Pantetheine; Pantothenate; Dephospho-CoA; 2-Dehydropantoate; (R)-4-Dehydropantoate; (R)-3,3-Dimethylmalate; Pantetheine 4'-phosphate; 3-Ureidopropionate; D-4'-Phosphopantothenate; Apo-[acyl-carrier protein]; N-((R)-Pantothenoyl)-L-cysteine; (R)-2,3-Dihydroxy-3-methylbutanoate; (R)-4'-Phosphopantothenoyl-L-cysteine; 3-Aminopropanal; Pantothenol; (S)-2-Acetolactate; (R)-4-Phosphopantoate

Modules complete in this genome:
Valine/isoleucine biosynthesis, pyruvate => valine / 2-oxobutanoate => isoleucine (M00019)
Coenzyme A biosynthesis, pantothenate => CoA (M00120)

Related pathways:
Glycolysis / Gluconeogenesis; Pyrimidine metabolism; Alanine, aspartate and glutamate metabolism; Cysteine and methionine metabolism; Arginine and proline metabolism; beta-Alanine metabolism; Propanoate metabolism
